Organism: Vibrio cholerae. Proteins placed by automatic annotation (unreviewed entries).

Sub-pathway: (S)-dihydroorotate from bicarbonate
Step 3 of 3: dihydroorotase (EC 3.5.2.3). Genes: pyrC (W5U2J0)
  (S)-dihydroorotate + H2O = N-carbamoyl-L-aspartate + H(+) [RHEA:24296]

Not placed at a step:
Other members. Genes: pyrC (R9YUK3)

Pathway: UMP biosynthesis via de novo pathway (pyrimidine metabolism) in Vibrio cholerae.
